Acetoin degradation in Metallosphaera hakonensis JCM 8857 = DSM 7519

Class: Ketone degradation. Proteins placed by automatic annotation (unreviewed entries).

Other members. Genes: DFR87_04835 (A0A2U9ISY5)
